Pyrroloquinoline quinone biosynthesis in Lentzea tibetensis

Class: Cofactor biosynthesis. Proteins placed by automatic annotation (unreviewed entries).

Member: pyrroloquinoline-quinone synthase (EC 1.3.3.11). Genes: pqqC (FKR81_27385, A0A563EN48)
  6-(2-amino-2-carboxyethyl)-7,8-dioxo-1,2,3,4,7,8-hexahydroquinoline-2,4-dicarboxylate + 3 O2 = pyrroloquinoline quinone + 2 H2O2 + 2 H2O + H(+) [RHEA:10692]
Member: PqqA peptide cyclase (EC 1.21.98.4). Genes: pqqE (FKR81_27395, A0A563EN66)
  [PQQ precursor protein] + S-adenosyl-L-methionine = E-Y cross-linked-[PQQ precursor protein] + 5'-deoxyadenosine + L-methionine + H(+) [RHEA:56836]
Other members. Genes: pqqA (FKR81_27380, A0A563EN20), pqqB (FKR81_27400, A0A563EN40), pqqD (FKR81_27390, A0A563EN65)
